Organism: Arabidopsis thaliana
Source: MapMan bin assignment (Mercator4 X4, Ensembl Plants 39)

Genes assigned to this bin (1):
- AT5G02520 (dentin sialophosphoprotein-like protein)

MapMan bin: Cell cycle > mitosis and meiosis > chromosome segregation > centromere assembly and maintenance > KNL2/Mis18 CENH3 recruitment factor
Identifier: 13.3.3.1.3
Parent bin: Cell cycle > mitosis and meiosis > chromosome segregation > centromere assembly and maintenance
